Target: GHRL
Organism: Homo sapiens
Evidence: text mining, prediction, high-throughput screens or automatic expansion of pathway diagrams; not curated as such by hand
Identifier: Q9UBU3
Protein name: Appetite-regulating hormone

Text-mined or predicted regulation:
1. NKX2-2 (Homeobox protein Nkx-2.2) induces transcription of GHRL [ExTRI; PMID 17355210, 19965928, 21856296]
2. ARX (Homeobox protein ARX) induces transcription of GHRL [ExTRI; PMID 21856296]
3. ISL1 (Insulin gene enhancer protein ISL-1) induces transcription of GHRL [ExTRI; PMID 17355210]
4. NEUROD1 (Neurogenic differentiation factor 1) induces transcription of GHRL [ExTRI; PMID 17355210]
5. POU1F1 (Pituitary-specific positive transcription factor 1) induces transcription of GHRL [ExTRI; PMID 18602461]
6. Transcription factors without a cited paper, each regulates transcription of GHRL: EBF1, NFKB1 [ENCODE-proximal]; USF2 [RegNetwork, TRED, DoRothEA confidence D]